Glycolysis in Saccharopolyspora dendranthemae

Class: Carbohydrate degradation. Proteins placed by automatic annotation (unreviewed entries).

Sub-pathway: D-glyceraldehyde 3-phosphate and glycerone phosphate from D-glucose
Step 2 of 4: glucose-6-phosphate isomerase (EC 5.3.1.9). Genes: pgi (FHU35_11889, A0A561V9K3)
  alpha-D-glucose 6-phosphate = beta-D-fructose 6-phosphate [RHEA:11816]
Step 3 of 4: diphosphate--fructose-6-phosphate 1-phosphotransferase (EC 2.7.1.90). Genes: pfp (FHU35_14431, A0A561U462)
  beta-D-fructose 6-phosphate + diphosphate = beta-D-fructose 1,6-bisphosphate + phosphate + H(+) [RHEA:13613]
Step 3 of 4: 6-phosphofructokinase (EC 2.7.1.11). Genes: pfkA (FHU35_11424, A0A561V868)
  beta-D-fructose 6-phosphate + ATP = beta-D-fructose 1,6-bisphosphate + ADP + H(+) [RHEA:16109]
Step 4 of 4: fructose-bisphosphate aldolase (EC 4.1.2.13). Genes: FHU35_13467 (A0A561U5W7), FHU35_11418 (A0A561V857)
  beta-D-fructose 1,6-bisphosphate = D-glyceraldehyde 3-phosphate + dihydroxyacetone phosphate [RHEA:14729]

Sub-pathway: D-glyceraldehyde 3-phosphate from glycerone phosphate
Step 1 of 1: triose-phosphate isomerase (EC 5.3.1.1). Genes: tpiA (FHU35_11901, A0A561V9K4)
  D-glyceraldehyde 3-phosphate = dihydroxyacetone phosphate [RHEA:18585]

Sub-pathway: pyruvate from D-glyceraldehyde 3-phosphate
Step 2 of 5: phosphoglycerate kinase (EC 2.7.2.3). Genes: pgk (FHU35_11902, A0A561V9H8)
  (2R)-3-phosphoglycerate + ATP = (2R)-3-phospho-glyceroyl phosphate + ADP [RHEA:14801]
Step 3 of 5: phosphoglycerate mutase (2,3-diphosphoglycerate-dependent) (EC 5.4.2.11); phosphoglycerate mutase (2,3-diphosphoglycerate-independent) (EC 5.4.2.12). Genes: gpmA (FHU35_13617, A0A561U6C8)
  (2R)-2-phosphoglycerate = (2R)-3-phosphoglycerate [RHEA:15901]
Step 4 of 5: phosphopyruvate hydratase (EC 4.2.1.11). Genes: eno (FHU35_17327, A0A561TZZ7)
  (2R)-2-phosphoglycerate = phosphoenolpyruvate + H2O [RHEA:10164]
Step 5 of 5: pyruvate kinase (EC 2.7.1.40). Genes: FHU35_111322 (A0A561VAS6)
  pyruvate + ATP = phosphoenolpyruvate + ADP + H(+) [RHEA:18157]
